One subsystem of EMBL GEMs Salipaludibacillus agaradhaerens DSM 8721, a genome-scale metabolic model of Salipaludibacillus agaradhaerens DSM 8721: 10 reactions and 1 gene.
The model file names no subsystems; reactions are grouped by the subsystem or pathway that their identifiers have in BiGG, VMH, KEGG or MetaCyc, so a group may be only a fragment of its pathway.

1. 3-methylbutanoic acid transport via diffusion (extracellular to periplasm)
   3-Methylbutanoic acid [extracellular space] ⇌ 3-Methylbutanoic acid [periplasm]
   Genes: WP_078579498.1

2. 4-hydroxybenzaldehyde transport via diffusion (extracellular to periplasm)
   4-Hydroxybenzaldehyde [extracellular space] ⇌ 4-Hydroxybenzaldehyde [periplasm]
   Genes: WP_078579498.1

3. Arsenate transporter (extracellular to periplasm)
   Arsenate [extracellular space] ⇌ Arsenate [periplasm]
   Genes: WP_078579498.1

4. Butanol transport via diffusion (extracellular to periplasm)
   Butanol [extracellular space] ⇌ Butanol [periplasm]
   Genes: WP_078579498.1

5. Guanine transport via diffusion (extracellular to periplasm)
   Guanine [extracellular space] ⇌ Guanine [periplasm]
   Genes: WP_078579498.1

6. 4-hydroxyphenylacetate transport via diffusion (extracellular to periplasm)
   4-Hydroxyphenylacetate [extracellular space] ⇌ 4-Hydroxyphenylacetate [periplasm]

7. Nitrogen exchange, diffusion (extra-organism to periplasm)
   Nitrogen [extracellular space] ⇌ Nitrogen [periplasm]
   Genes: WP_078579498.1

8. Oxalate:Formate antiporter (extracellular to periplasm)
   Oxalate [extracellular space] ⇌ Oxalate [periplasm]
   Genes: WP_078579498.1

9. Protoheme transport irreversible out via diffusion (periplasm to extracellular)
   Protoheme [periplasm] → Protoheme [extracellular space]

10. Toluene  outer membrane porin transport
   Toluene [extracellular space] ⇌ Toluene [periplasm]
   Genes: WP_078579498.1

Subsystem: Transport, Outer Membrane